Folate transport and metabolism - Mycoplasmopsis canis PG 14
KEGG pathway mck04981
Organism: Mycoplasmopsis canis PG 14 (Prokaryotes > Bacteria > Mycoplasmatota > Mycoplasmopsis)
The steps and any description are KEGG's general ones. This genome's genes are matched to them by orthology.
Class: Organismal Systems > Digestive system

Genes
* AXW82_00790: dihydrofolate reductase [K00287; EC 1.5.1.3]
* glyA (AXW82_00830): serine hydroxymethyltransferase [K00600; EC 2.1.2.1]
